# Oxidative phosphorylation - Methanocella arvoryzae
KEGG pathway rci00190
Organism: Methanocella arvoryzae (Prokaryotes > Archaea > Methanobacteriota > Methanocella)
The steps and any description are KEGG's general ones. This genome's genes are matched to them by orthology.
Class: Metabolism > Energy metabolism

[Reactions]
- Ubiquinone + NADH + H+ => Ubiquinol + NAD+. Ubiquinone + NADH + H+ + 4 H+ <=> Ubiquinol + NAD+ + 4 H+ (R11945, EC 7.1.1.2). Catalysed by NADH-quinone oxidoreductase subunit H: RCIX481.

[Other genes on the map]
- atpA (RCIX2030): A(1)A(0)-type ATP synthase, subunit A [K02117; EC 7.1.2.2, 7.2.2.1]
- atpB (RCIX2032): A(1)A(0)-type ATP synthase, subunit B [K02118]
- atpC (RCIX2028): A(1)A(0)-type ATP synthase, subunit C [K02119]
- atpD (RCIX2034): A(1)A(0)-type ATP synthase, subunit D [K02120]
- atpE (RCIX2027): A(1)A(0)-type ATP synthase, subunit E [K02121]
- atpF (RCIX2029): A(1)A(0)-type ATP synthase, subunit F [K02122]
- RCIX2024: hypothetical protein [K02107]
- atpI (RCIX2025): A(1)A(0)-type ATP synthase, subunit I [K02123]
- atpK (RCIX2026): A(1)A(0)-type ATP synthase, subunit K [K02124]

[Compounds on the reference map, across all species]
H2O; ATP; NAD+; NADH; Oxygen; ADP; Orthophosphate; Diphosphate; Succinate; FMN; H+; Fumarate; Ubiquinol; Ubiquinone; Cytochrome c; Triphosphate

[Modules complete in this genome]
- V/A-type ATPase, prokaryotes (M00159)
